Murein Biosynthesis in Pseudodesulfovibrio piezophilus C1TLV30 type strain C1TLV30
Subsystem of EMBL GEMs Pseudodesulfovibrio piezophilus C1TLV30 type strain C1TLV30, a genome-scale metabolic model of Pseudodesulfovibrio piezophilus C1TLV30 type strain C1TLV30. It holds 9 reactions and 3 genes.
The model file names no subsystems; reactions are grouped by the subsystem or pathway that their identifiers have in BiGG, VMH, KEGG or MetaCyc, so a group may be only a fragment of its pathway.

1. Murein D,D-carboxypeptidase (murein5p3p) (periplasm), EC 3.4.16.4
   H2O + Two linked disacharide pentapeptide and tripeptide murein units (uncrosslinked, middle of chain) => D-Alanine + Two linked disacharide tetrapeptide and tripeptide murein units (uncrosslinked, middle of chain)  (periplasm)

2. Murein polymerizing transglycosylase
   2 Undecaprenyl-diphospho-N-acetylmuramoyl-(N-acetylglucosamine)-L-ala-D-glu-meso-2,6-diaminopimeloyl-D-ala-D-ala [cytosol] => 2 H+ [cytosol] + 2 Undecaprenyl diphosphate [cytosol] + Two linked disacharide pentapeptide murein units (uncrosslinked, middle of chain) [periplasm]
   Genes: WP_015414873.1 or WP_041720135.1

3. Murein crosslinking transpeptidase 1A:(A2pm->D-ala) (periplasm)
   Two linked disacharide pentapeptide murein units (uncrosslinked, middle of chain) => D-Alanine + Two disacharide linked murein units, pentapeptide crosslinked tetrapeptide (A2pm->D-ala) (middle of chain)  (periplasm)
   Genes: WP_015415799.1

4. Murein D,D-carboxypeptidase (murein5px4p) (periplasm), EC 3.4.16.4
   H2O + Two disacharide linked murein units, pentapeptide crosslinked tetrapeptide (A2pm->D-ala) (middle of chain) => D-Alanine + Two disacharide linked murein units, tetrapeptide corsslinked tetrapeptide (A2pm->D-ala) (middle of chain)  (periplasm)

5. Murein crosslinking transpeptidase 1B:(A2pm->A2pm) (periplasm)
   Two linked disacharide pentapeptide murein units (uncrosslinked, middle of chain) => D-Alanyl-D-alanine + Two disacharide linked murein units, pentapeptide corsslinked tripeptide (A2pm->A2pm) (middle of chain)  (periplasm)
   Genes: WP_015415799.1

6. Murein L,D-carboxypeptidase (murein5px3p) (periplasm), EC 3.4.17.13
   H2O + Two disacharide linked murein units, pentapeptide corsslinked tripeptide (A2pm->A2pm) (middle of chain) => D-Alanyl-D-alanine + Two disacharide linked murein units, tripeptide crosslinked tripeptide (A2pm->A2pm) (middle of chain)  (periplasm)

7. Murein polymerizing transglycosylase 2 (three linked units)
   Undecaprenyl-diphospho-N-acetylmuramoyl-(N-acetylglucosamine)-L-ala-D-glu-meso-2,6-diaminopimeloyl-D-ala-D-ala [cytosol] + Two linked disacharide pentapeptide murein units (uncrosslinked, middle of chain) [periplasm] => H+ [cytosol] + Undecaprenyl diphosphate [cytosol] + Three linked disacharide pentapeptide murein units (uncrosslinked, middle of chain) [periplasm]

8. Murein crosslinking transpeptidase 1A:(A2pm->D-ala) (periplasm)
   Three linked disacharide pentapeptide murein units (uncrosslinked, middle of chain) => 2 D-Alanine + Three disacharide linked murein units (pentapeptide crosslinked tetrapeptide (A2pm->D-ala) tetrapeptide corsslinked tetrapeptide (A2pm->D-ala)) (middle of chain)  (periplasm)
   Genes: WP_015415799.1

9. Murein D,D-carboxypeptidase (murein5px4px4p) (periplasm), EC 3.4.16.4
   H2O + Three disacharide linked murein units (pentapeptide crosslinked tetrapeptide (A2pm->D-ala) tetrapeptide corsslinked tetrapeptide (A2pm->D-ala)) (middle of chain) => D-Alanine + Three disacharide linked murein units (tetrapeptide crosslinked tetrapeptide (A2pm->D-ala) & tetrapeptide corsslinked tetrapeptide (A2pm->D-ala)) (middle of chain)  (periplasm)